UMP biosynthesis via de novo pathway in Bifidobacterium aemilianum

Class: Pyrimidine metabolism. Proteins placed by automatic annotation (unreviewed entries).

Sub-pathway: (S)-dihydroorotate from bicarbonate
Step 1 of 3: carbamoyl-phosphate synthase (glutamine-hydrolyzing) (EC 6.3.5.5); glutaminase (EC 3.5.1.2). Genes: carA (CRD60_00795, A0A366KA17)
  hydrogencarbonate + L-glutamine + 2 ATP + H2O = carbamoyl phosphate + L-glutamate + 2 ADP + phosphate + 2 H(+) [RHEA:18633]
  L-glutamine + H2O = L-glutamate + NH4(+) [RHEA:15889]
Step 1 of 3: carbamoyl-phosphate synthase (glutamine-hydrolyzing) (EC 6.3.5.5); carbamoyl-phosphate synthase (ammonia) (EC 6.3.4.16). Genes: carB (CRD60_00790, A0A366KB84)
  hydrogencarbonate + L-glutamine + 2 ATP + H2O = carbamoyl phosphate + L-glutamate + 2 ADP + phosphate + 2 H(+) [RHEA:18633]
  hydrogencarbonate + NH4(+) + 2 ATP = carbamoyl phosphate + 2 ADP + phosphate + 2 H(+) [RHEA:18029]
Step 2 of 3: aspartate carbamoyltransferase (EC 2.1.3.2). Genes: pyrB (CRD60_02120, A0A366KAX1)
  carbamoyl phosphate + L-aspartate = N-carbamoyl-L-aspartate + phosphate + H(+) [RHEA:20013]

Sub-pathway: UMP from orotate
Step 1 of 2: orotate phosphoribosyltransferase (EC 2.4.2.10). Genes: pyrE (CRD60_02140, A0A366K9T0)
  orotidine 5'-phosphate + diphosphate = orotate + 5-phospho-alpha-D-ribose 1-diphosphate [RHEA:10380]
Step 2 of 2: orotidine-5'-phosphate decarboxylase (EC 4.1.1.23). Genes: pyrF (CRD60_02135, A0A366KBG7)
  orotidine 5'-phosphate + H(+) = UMP + CO2 [RHEA:11596]
